AGORA2 Eggerthella lenta CC75D52, a genome-scale metabolic model of Eggerthella lenta CC75D52: subsystems with one or two reactions

Zeatin biosynthesis
1. 2-Isopentenyl-diphosphate:ATP delta2-isopentenyltransferase
   ATP + Dimethylallyl diphosphate + H+ ⇌ Isopentenyladenosine-5-triphosphate + Diphosphate  (cytosol)
   Genes: Eggerthella_lenta_CC75D52.CDS.1046_CDS or Eggerthella_lenta_CC75D52.CDS.1046
2. 2-Isopentenyl-diphosphate:ADP delta2-isopentenyltransferase
   ADP + Dimethylallyl diphosphate + H+ ⇌ Isopnetenyladenosine-5-diphosphate + Diphosphate  (cytosol)
   Genes: Eggerthella_lenta_CC75D52.CDS.1046 or Eggerthella_lenta_CC75D52.CDS.1046_CDS

Carbon fixation pathways in prokaryotes
1. 3-Hydroxypropionyl-CoA hydro-lyase
   3-hydroxypropanoyl-CoA(4-) ⇌ H2O + acryloyl-CoA(4-)  (cytosol)
   Genes: Eggerthella_lenta_CC75D52.CDS.2316 or Eggerthella_lenta_CC75D52.CDS.1061 or Eggerthella_lenta_CC75D52.CDS.1061_CDS or Eggerthella_lenta_CC75D52.CDS.2316_CDS

Plant polysaccharide degradation
1. UDP-apiose:apigenin 7-O-beta-D-glucoside 2-O-beta-D-apiofuranosyltransferase
   Apigenin 7-O-beta-D-glucoside + UDP-apiose ⇌ Apigenin 7-O-[beta-D-apiosyl-(1->2)-beta-D-glucoside] + H+ + UDP  (cytosol)
   Genes: Eggerthella_lenta_CC75D52.CDS.440_CDS or Eggerthella_lenta_CC75D52.CDS.440

Butanoate metabolism
1. acyl-CoA dehydrogenase (butanoyl-CoA), EC 1.3.8.1
   crotonoyl-CoA(4-) + H+ + NADH ⇌ Butanoyl-CoA + NAD+  (cytosol)
   Genes: Eggerthella_lenta_CC75D52.CDS.2330 or Eggerthella_lenta_CC75D52.CDS.2330_CDS

Tetrahydrobiopterin metabolism
1. Sepiapterin aminohydrolase
   H2O + H+ + Sepiapterin ⇌ Ammonium + Xanthopterin-B2  (cytosol)
   Genes: Eggerthella_lenta_CC75D52.CDS.1505_CDS or Eggerthella_lenta_CC75D52.CDS.1505
2. GTP Cyclohydrolase I, EC 3.5.4.16
   GTP + H2O → 7,8-dihydroneopterin 3-triphosphate(4-) + Formate + H+  (cytosol)
   Genes: (Eggerthella_lenta_CC75D52.CDS.3068_CDS or Eggerthella_lenta_CC75D52.CDS.3068) or (Eggerthella_lenta_CC75D52.CDS.2050_CDS or Eggerthella_lenta_CC75D52.CDS.2050)

Sphingolipid metabolism
1. beta-D-Galactosyl-1,4-beta-D-glucosylceramide galactohydrolase
   beta-D-Galactosyl-1,4-beta-D-glucosylceramide + H2O ⇌ D-Galactose + D-glucosyl-N-acylsphingosine  (cytosol)
   Genes: Eggerthella_lenta_CC75D52.CDS.2176 or Eggerthella_lenta_CC75D52.CDS.2176_CDS
2. beta-D-Galactosyl-1,4-beta-D-glucosylceramide galactohydrolase
   beta-D-Galactosyl-1,4-beta-D-glucosylceramide + H2O ⇌ beta D-Galactose + D-glucosyl-N-acylsphingosine  (cytosol)
   Genes: Eggerthella_lenta_CC75D52.CDS.2176 or Eggerthella_lenta_CC75D52.CDS.2176_CDS

Biotin metabolism
1. biotin-carboxyl-carrier-protein:carbon-dioxide ligase (ADP-forming)
   Holocarboxylase (biotin covalent bound to Lys residue of apoC) + ATP + Bicarbonate → ADP + Carboxybiotin-carboxyl-carrier protein + H+ + phosphate  (cytosol)
   Genes: (Eggerthella_lenta_CC75D52.CDS.2000_CDS or Eggerthella_lenta_CC75D52.CDS.57_CDS or Eggerthella_lenta_CC75D52.CDS.57 or Eggerthella_lenta_CC75D52.CDS.2000) and unknown gene and (Eggerthella_lenta_CC75D52.CDS.1999 or Eggerthella_lenta_CC75D52.CDS.1999_CDS) and (Eggerthella_lenta_CC75D52.CDS.1139 or Eggerthella_lenta_CC75D52.CDS.1139_CDS)

Atrazine degradation
1. biuret amidohydrolase
   Biuret + H2O ⇌ Allophanate + Ammonium  (cytosol)
   Genes: Eggerthella_lenta_CC75D52.CDS.362 or Eggerthella_lenta_CC75D52.CDS.353 or Eggerthella_lenta_CC75D52.CDS.1865_CDS or Eggerthella_lenta_CC75D52.CDS.362_CDS or Eggerthella_lenta_CC75D52.CDS.1865 or Eggerthella_lenta_CC75D52.CDS.353_CDS
2. Biuret amidohydrolase
   Biuret + H2O + H+ ⇌ CO2 + Ammonium + Urea  (cytosol)
   Genes: Eggerthella_lenta_CC75D52.CDS.353_CDS or Eggerthella_lenta_CC75D52.CDS.1865 or Eggerthella_lenta_CC75D52.CDS.362_CDS or Eggerthella_lenta_CC75D52.CDS.362 or Eggerthella_lenta_CC75D52.CDS.1865_CDS or Eggerthella_lenta_CC75D52.CDS.353

Aminobenzoate degradation
1. Acylamide aminohydrolase, EC 3.5.1.4
   Benzamide + H2O → benzoate + Ammonium  (cytosol)
   Genes: Eggerthella_lenta_CC75D52.CDS.1389 or Eggerthella_lenta_CC75D52.CDS.1389_CDS

Benzoate degradation
1. 4-carboxymuconolactone decarboxylase, EC 4.1.1.44
   2-Carboxy-2,5-dihydro-5-oxofuran-2-acetate + H+ → 5-Oxo-4,5-dihydrofuran-2-acetate + CO2  (cytosol)
   Genes: Eggerthella_lenta_CC75D52.CDS.2005 or Eggerthella_lenta_CC75D52.CDS.2005_CDS or Eggerthella_lenta_CC75D52.CDS.633_CDS or Eggerthella_lenta_CC75D52.CDS.633

Heme synthesis
1. Coproporphyrinogen Oxidase (O2 Required), EC 1.3.3.3
   Coproporphyrinogen III + 2 H+ + O2 → 2 CO2 + 2 H2O + Protoporphyrinogen IX  (cytosol)
   Genes: Eggerthella_lenta_CC75D52.CDS.950_CDS or Eggerthella_lenta_CC75D52.CDS.950
2. Ferrochelatase, Cytosol
   Fe2+ + Protoporphyrin → 2 H+ + Protoheme  (cytosol)
   Genes: Eggerthella_lenta_CC75D52.CDS.857 or Eggerthella_lenta_CC75D52.CDS.857_CDS

Drug metabolism
1. Dopamine dehydroxylase
   Dopamine + H+ + NADH → H2O + m-Tyramine + NAD+  (cytosol)
   Genes: Dadh

Squalene and cholesterol synthesis
1. (2E,6E)-farnesyl-diphosphate diphosphate-lyase(alpha-farnesene-forming)
   Farnesyl diphosphate ⇌ alpha-Farnesene + Diphosphate  (cytosol)
   Genes: Eggerthella_lenta_CC75D52.CDS.47 or Eggerthella_lenta_CC75D52.CDS.47_CDS

N-glycan degradation
1. D-Galactosyl-N-acetyl-D-galactosaminyl-(N-acetylneuraminyl)-D- galactosyl-D-glucosylceramide galactohydrolase
   ganglioside GM1 + H2O ⇌ N-Acetyl-D-galactosaminyl-1,4-beta-N-acetylneuraminyl-2,3-alpha-D- galactosyl-1,4-beta-D-glucosylceramide + D-Galactose  (cytosol)
   Genes: Eggerthella_lenta_CC75D52.CDS.2176 or Eggerthella_lenta_CC75D52.CDS.2176_CDS

Ascorbate and aldarate metabolism
1. galactarate dehydratase, EC 4.2.1.42
   D-Galactarate → 5-Dehydro-4-deoxy-D-glucarate + H2O  (cytosol)
   Genes: Eggerthella_lenta_CC75D52.CDS.2913_CDS or Eggerthella_lenta_CC75D52.CDS.2913

tRNA Charging
1. Glutamyl-tRNA synthetase, EC 6.1.1.17
   ATP + L-glutamate + tRNA (Glu) → AMP + L-Glutamyl-tRNA(Glu) + Diphosphate  (cytosol)
   Genes: Eggerthella_lenta_CC75D52.CDS.611 or Eggerthella_lenta_CC75D52.CDS.611_CDS

Geraniol degradation
1. geranial:NAD+ oxidoreductase
   H2O + NAD+ + trans-Citral ⇌ Geranic acid + 2 H+ + NADH  (cytosol)
   Genes: Eggerthella_lenta_CC75D52.CDS.1149_CDS or Eggerthella_lenta_CC75D52.CDS.1149

Nitrogen metabolism
1. NADH:hydroxylamine oxidoreductase
   H2O + NAD+ + Ammonium ⇌ 2 H+ + Hydroxylamine + NADH  (cytosol)
   Genes: Eggerthella_lenta_CC75D52.CDS.1958 or Eggerthella_lenta_CC75D52.CDS.1958_CDS

Glycosphingolipid metabolism
1. Beta-Galactosidase, EC 3.2.1.23
   gibberellin A1(1-) + H2O → GA2 + D-Galactose  (cytosol)
   Genes: Eggerthella_lenta_CC75D52.CDS.2176 or Eggerthella_lenta_CC75D52.CDS.2176_CDS

Arachidonic acid metabolism
1. Glutathione Peroxidase, EC 1.11.1.9
   5(S)-HPETE(1-) + 2 Reduced glutathione → 5(S)-HETE + Oxidized glutathione + H2O  (cytosol)
   Genes: Eggerthella_lenta_CC75D52.CDS.1131 or Eggerthella_lenta_CC75D52.CDS.1131_CDS

Naphthalene degradation
1. (3E)-4-(2-hydroxyphenyl)-2-oxobut-3-enoate hydro-lyase
   Pyruvate + Salicylaldehyde ⇌ H2O + trans-O-Hydroxybenzylidenepyruvate  (cytosol)
   Genes: Eggerthella_lenta_CC75D52.CDS.2617_CDS or Eggerthella_lenta_CC75D52.CDS.2617

Inositol phosphate metabolism
1. inositol 2 dehydrogenase, EC 1.1.1.18
   myo-inositol + NAD+ → 2-Inosose + H+ + NADH  (cytosol)
   Genes: Eggerthella_lenta_CC75D52.CDS.2571_CDS or Eggerthella_lenta_CC75D52.CDS.2571
2. myo-Inositol-hexakisphosphate 6-phosphohydrolase
   H2O + myo-inositol hexakisphosphate(12-) ⇌ myo-inositol 1,3,4,5,6-pentakisphosphate(10-) + phosphate  (cytosol)
   Genes: Eggerthella_lenta_CC75D52.CDS.779 or Eggerthella_lenta_CC75D52.CDS.779_CDS or Eggerthella_lenta_CC75D52.CDS.564_CDS or Eggerthella_lenta_CC75D52.CDS.564

Lipopolysaccharide biosynthesis
1. 3-deoxy-manno-octulosonate cytidylyltransferase, EC 2.7.7.38
   CTP + 3-Deoxy-D-manno-2-octulosonate → CMP-3-deoxy-D-manno-octulosonate + Diphosphate  (cytosol)
   Genes: Eggerthella_lenta_CC75D52.CDS.148_CDS or Eggerthella_lenta_CC75D52.CDS.148
2. dTDP-4-dehydrorhamnose reductase, reversible, EC 1.1.1.133
   dTDP-4-dehydro-6-deoxy-L-mannose(2-) + H+ + NADPH ⇌ dTDP-L-rhamnose + NADP+  (cytosol)
   Genes: (Eggerthella_lenta_CC75D52.CDS.178_CDS or Eggerthella_lenta_CC75D52.CDS.2914_CDS or Eggerthella_lenta_CC75D52.CDS.178 or Eggerthella_lenta_CC75D52.CDS.2914) or (Eggerthella_lenta_CC75D52.CDS.2914_CDS or Eggerthella_lenta_CC75D52.CDS.178_CDS or Eggerthella_lenta_CC75D52.CDS.2914 or Eggerthella_lenta_CC75D52.CDS.178)

Histone phosphorylation
1. [Protein]-L-serine epimerase
   Protein serine ⇌ [Protein]-D-serine  (cytosol)
   Genes: Eggerthella_lenta_CC75D52.CDS.2037_CDS or Eggerthella_lenta_CC75D52.CDS.2037
2. ATP:protein-L-histidine N(pi)-phosphotransferase
   ATP + Protein histidine → ADP + H+ + Protein N-pros-phosphohistidine  (cytosol)
   Genes: Eggerthella_lenta_CC75D52.CDS.1881_CDS or Eggerthella_lenta_CC75D52.CDS.1881

Limonene and pinene degradation
1. cis-2-Methyl-5-isopropylhexa-2,5-dienal dehydrogenase
   cis-2-Methyl-5-isopropylhexa-2,5-dienal + H2O + NAD+ ⇌ cis-2-Methyl-5-isopropylhexa-2,5-dienoic acid + 2 H+ + NADH  (cytosol)
   Genes: Eggerthella_lenta_CC75D52.CDS.1149 or Eggerthella_lenta_CC75D52.CDS.1149_CDS
2. trans-2-Methyl-5-isopropylhexa-2,5-dienal dehydrogenase
   H2O + NAD+ + trans-2-Methyl-5-isopropylhexa-2,5-dienal ⇌ 2 H+ + NADH + trans-2-Methyl-5-isopropylhexa-2,5-dienoic acid  (cytosol)
   Genes: Eggerthella_lenta_CC75D52.CDS.1149 or Eggerthella_lenta_CC75D52.CDS.1149_CDS

Cyanoamino acid metabolism
1. (Z)-phenylacetaldehyde-oxime hydro-lyase
   (Z)-Phenylacetaldehyde oxime ⇌ Benzyl cyanide + H2O  (cytosol)
   Genes: Eggerthella_lenta_CC75D52.CDS.1239 or Eggerthella_lenta_CC75D52.CDS.1239_CDS

Oxidative phosphorylation
1. Inorganic Diphosphatase, EC 3.6.1.1
   H2O + Diphosphate → H+ + 2 phosphate  (cytosol)
   Genes: Eggerthella_lenta_CC75D52.CDS.404_CDS or Eggerthella_lenta_CC75D52.CDS.404

Carbon fixation in photosynthetic organisms
1. Sedoheptulose 1,7-bisphosphate 1-phosphohydrolase
   H2O + Sedoheptulose 1,7-bisphosphate → phosphate + Sedoheptulose 7-phosphate  (cytosol)
   Genes: Eggerthella_lenta_CC75D52.CDS.657 or Eggerthella_lenta_CC75D52.CDS.657_CDS

Isoquinoline alkaloid biosynthesis
1. S-Adenosyl-L-methionine:unsaturated-phospholipid methyltransferase
   S-Adenosyl-L-methionine + Phospholipid olefinic fatty acid ⇌ S-Adenosyl-L-homocysteine + H+ + Phospholipid methylene fatty acid  (cytosol)
   Genes: Eggerthella_lenta_CC75D52.CDS.1105 or Eggerthella_lenta_CC75D52.CDS.1105_CDS

Selenoamino acid metabolism
1. Selenophosphate Synthase, EC 2.7.9.3
   ATP + H2O + Selenide → AMP + phosphate + Selenophosphate  (cytosol)
   Genes: Eggerthella_lenta_CC75D52.CDS.1834 or Eggerthella_lenta_CC75D52.CDS.1834_CDS

Taurine and hypotaurine metabolism
1. L-arginine:taurine amidinotransferase
   L-arginine + Taurine ⇌ Ornithine + Taurocyamine  (cytosol)
   Genes: Eggerthella_lenta_CC75D52.CDS.536_CDS or Eggerthella_lenta_CC75D52.CDS.536

ROS detoxification
1. hydrogen peroxide reductase (thioredoxin), EC 1.11.1.7
   Hydrogen peroxide + Reduced thioredoxin → 2 H2O + Oxidized thioredoxin  (cytosol)
   Genes: Eggerthella_lenta_CC75D52.CDS.3042_CDS or Eggerthella_lenta_CC75D52.CDS.3042
2. Hydrogen-Peroxide:Hydrogen-Peroxide Oxidoreductase Ec:1.11.1.6
   2 Hydrogen peroxide → 2 H2O + O2  (cytosol)
   Genes: (Eggerthella_lenta_CC75D52.CDS.3061_CDS or Eggerthella_lenta_CC75D52.CDS.3061) or (Eggerthella_lenta_CC75D52.CDS.3061_CDS or Eggerthella_lenta_CC75D52.CDS.3061)

Bile acid synthesis
1. Alcohol Dehydrogenase Bile Acid Biosynthesis
   NAD+ + 5beta-cholestane-3alpha,7alpha,26-triol ⇌ H+ + NADH + 3alpha,7alpha-dihydroxy-5beta-cholestan-26-al  (cytosol)
   Genes: Eggerthella_lenta_CC75D52.CDS.136_CDS or Eggerthella_lenta_CC75D52.CDS.136